One subsystem of EMBL GEMs Marivirga tractuosa DSM 4126, a genome-scale metabolic model of Marivirga tractuosa DSM 4126: 5 reactions and 3 genes.
The model file names no subsystems; reactions are grouped by the subsystem or pathway that their identifiers have in BiGG, VMH, KEGG or MetaCyc, so a group may be only a fragment of its pathway.

1. Nicotinate-mononucleotide adenylyltransferase, EC 6.3.5.1
   ATP + Deamino-NAD+ + L-Glutamine + H2O => AMP + L-Glutamate + H+ + Nicotinamide adenine dinucleotide + Diphosphate  (cytosol)
   Genes: WP_013453314.1

2. Purine nucleoside phosphorylase, EC 2.4.2.1
   Phosphate + N Ribosylnicotinamide C11H15N2O5 <=> H+ + Nicotinamide + Alpha-D-Ribose 1-phosphate  (cytosol)
   Genes: WP_013455229.1

3. NMN synthetase, EC 2.4.2.12
   H+ + Nicotinamide + 5-Phospho-alpha-D-ribose 1-diphosphate => NMN + Diphosphate  (cytosol)
   Genes: WP_013454807.1

4. Nucleotide phosphatase, EC 2.4.2.1
   H+ + Nicotinate + Alpha-D-Ribose 1-phosphate => Phosphate + Nicotinate D-ribonucleoside  (cytosol)
   Genes: WP_013455229.1

5. Nicotinate D-ribonucleotide synthase (ATP), EC 2.7.1.173
   ATP + Nicotinate D-ribonucleoside => ADP + H+ + Nicotinate D-ribonucleotide  (cytosol)

Subsystem: NAD Metabolism